Organism: Sorghum bicolor
Source: MapMan bin assignment (PLAZA 5.0)

Subgroup 1 (9):
LOC8064154, LOC8080229, LOC8084556, LOC8077011, LOC8085390, LOC8058136, LOC8055302, LOC110433754, LOC8065940

Subgroup 2 (6):
- LOC8054595 (probable LRR receptor-like serine/threonine-protein kinase At1g07650)
- LOC8055549 (probable LRR receptor-like serine/threonine-protein kinase At1g07650)
- LOC8066783 (probable LRR receptor-like serine/threonine-protein kinase At1g56130)
- LOC8071161 (probable LRR receptor-like serine/threonine-protein kinase At1g56130)
- LOC8074703 (probable LRR receptor-like serine/threonine-protein kinase At1g56130)
- LOC8085559 (probable LRR receptor-like serine/threonine-protein kinase At1g53440)

MapMan bin: Protein modification > phosphorylation > TKL protein kinase superfamily > LRR-VIII protein kinase families
Identifier: 18.4.1.8
Parent bin: Protein modification > phosphorylation > TKL protein kinase superfamily
Child terms with annotated genes: Protein modification > phosphorylation > TKL protein kinase superfamily > LRR-VIII protein kinase families > protein kinase (LRR-VIII-1) (9); Protein modification > phosphorylation > TKL protein kinase superfamily > LRR-VIII protein kinase families > protein kinase (LRR-VIII-2) (6)
